Pathway: Chloroalkane and chloroalkene degradation - Malacoplasma penetrans
KEGG pathway mpe00625
Organism: Malacoplasma penetrans (Prokaryotes > Bacteria > Mycoplasmatota > Malacoplasma)
Genes are placed on KEGG's reference pathway by orthology. The organism may not use every step.
Class: Metabolism > Xenobiotics biodegradation and metabolism

Reactions:
  Chloroacetaldehyde => Chloroacetic acid. Chloroacetaldehyde + NAD+ + H2O <=> Chloroacetic acid + NADH + H+ (R05286, EC 1.2.1.3). Catalysed by aldehyde dehydrogenase (NAD+): MYPE3920, MYPE4110.
  trans-3-Chloroallyl aldehyde => trans-3-Chloroacrylic acid. trans-3-Chloroallyl aldehyde + H2O <=> trans-3-Chloroacrylic acid + 2 H+ (R05237, EC 1.2.1.3). Catalysed by aldehyde dehydrogenase (NAD+): MYPE3920, MYPE4110.
  cis-3-Chloroallyl aldehyde => cis-3-Chloroacrylic acid. cis-3-Chloroallyl aldehyde + H2O <=> cis-3-Chloroacrylic acid + 2 H+ (R05238, EC 1.2.1.3). Catalysed by aldehyde dehydrogenase (NAD+): MYPE3920, MYPE4110.

Compounds on the reference map, across all species:
CO2; Acetyl-CoA; Glyoxylate; Formate; Formaldehyde; Acetaldehyde; Glycolate; Oxalate; 3-Oxopropanoate; CO; Ethylene glycol; Acetylene; Dichloromethane; Ethylene; Ethylene oxide; trans-1,3-Dichloropropene; cis-1,3-Dichloropropene; trans-3-Chloro-2-propene-1-ol; cis-3-Chloro-2-propene-1-ol; trans-3-Chloroallyl aldehyde; trans-3-Chloroacrylic acid; cis-3-Chloroacrylic acid; 1,2-Dichloroethane; 2-Chloroethanol; Chloroacetaldehyde; Chloroacetic acid; Tetrachloroethene; Trichloroethene; trans-1,2-Dichloroethene; cis-1,2-Dichloroethene; Vinyl chloride; Trichloroethanol; TCE epoxide; Dichloroacetate; Trichloroacetate; Chloral; cis-3-Chloroallyl aldehyde; 1,1,1-Trichloroethane; 1,1-Dichloroethane; Chloroethane; Chloroethylene oxide; 2-Hydroxyethyl-CoM; 2-Chloro-2-hydroxyethyl-CoM

Related pathways:
  Pyruvate metabolism; Glyoxylate and dicarboxylate metabolism; Methane metabolism
